# Daxx
Organism: Mus musculus (translated from human by orthology)
Evidence: text mining, prediction, high-throughput screens or automatic expansion of pathway diagrams; not curated as such by hand
Identifier: O35613
Protein name: Death domain-associated protein 6

Text-mined or predicted regulation:
- Phosphorylation at Ser687 by Cdk5 [PhosphoNetworks]; Prkaca [PhosphoNetworks]